Enterobactin biosynthesis in Rhizobium grahamii

Class: Siderophore biosynthesis. Proteins placed by automatic annotation (unreviewed entries).

Member. Genes: FZ934_19715 (A0A5Q0C9P6)
  apo-[aryl-carrier protein] + CoA = holo-[aryl-carrier protein] + adenosine 3',5'-bisphosphate + H(+) [RHEA:48404]
  apo-[peptidyl-carrier protein] + CoA = holo-[peptidyl-carrier protein] + adenosine 3',5'-bisphosphate + H(+) [RHEA:46228]
